Organism: Streptomyces longwoodensis. Proteins placed by automatic annotation (unreviewed entries).

Other members. Genes: prcB (AQJ30_18670, A0A101QVP1), prcA (AQJ30_18675, A0A101QWC2), pafA (AQJ30_18690, A0A117QMR0), pup (AQJ30_18665, A0A117QMV8)

Pathway: proteasomal Pup-dependent pathway (protein degradation) in Streptomyces longwoodensis.
